Organism: Roseicyclus mahoneyensis. Proteins placed by automatic annotation (unreviewed entries).

Other members. Genes: C7455_101980 (A0A316GQE4)

Pathway: osmoregulated periplasmic glucan (OPG) biosynthesis (glycan metabolism) in Roseicyclus mahoneyensis.
